Vitamins and Cofactor Biosynthesis in Wenxinia marina DSM 24838
Subsystem of EMBL GEMs Wenxinia marina DSM 24838, a genome-scale metabolic model of Wenxinia marina DSM 24838. It holds 3 reactions and 3 genes.
The model file names no subsystems; reactions are grouped by the subsystem or pathway that their identifiers have in BiGG, VMH, KEGG or MetaCyc, so a group may be only a fragment of its pathway.

1. Acyl Carrier Protein Synthase, EC 3.6.1.-
   CoA + H2O -> 2 H+ + Pantetheine 4'-phosphate + Adenosine 3',5'-bisphosphate  (cytosol)
   Genes: WP_018304531.1

2. Oxygen Independent coproporphyrinogen-III oxidase
   2 S-Adenosyl-L-methionine + Coproporphyrinogen III + 2 NADPH + 2 Ferredoxin (oxidized form 4:2) -> 2 CO2 + 2 5'-Deoxyadenosine + 2 H+ + 2 L-Methionine + 2 NADP+ + Protoporphyrinogen IX + 2 Ferredoxin (reduced form 4:2)  (cytosol)
   Genes: WP_018304550.1

3. Phosphopantothenate-cysteine ligase, EC 6.3.2.5
   D-4'-Phosphopantothenate + CTP + L-Cysteine -> N-((R)-4-Phosphopantothenoyl)-L-cysteine + CDP + H+ + Phosphate  (cytosol)
   Genes: WP_018302798.1

Genes: WP_018304531.1, WP_018304550.1, WP_018302798.1